Pathway: Cutin, suberine and wax biosynthesis - Rhodamnia argentea (silver malletwood)
KEGG pathway rarg00073
Organism: Rhodamnia argentea (silver malletwood) (Eukaryotes > Plants > Eudicots > Myrtle family)
Genes are placed on KEGG's reference pathway by orthology. The organism may not use every step.
Class: Metabolism > Lipid metabolism

[Reactions]
- Long-chain aldehyde => Alkane. Long-chain aldehyde <=> Alkane + CO (R09466, EC 4.1.99.5). Catalysed by aldehyde decarbonylase: 115730916, 115755578.
- Hexadecanoic acid => 16-Hydroxypalmitate. Hexadecanoic acid + [Reduced NADPH---hemoprotein reductase] + Oxygen <=> 16-Hydroxypalmitate + [Oxidized NADPH---hemoprotein reductase] + H2O (R09451, EC 1.14.14.80, 1.14.-.-). Catalysed by fatty acid omega-hydroxylase: 115748524, 115756111; long-chain fatty acid omega-monooxygenase: 115727543.
- Feruloyl-CoA + 16-Hydroxypalmitate => 16-Feruloyloxypalmitate. Feruloyl-CoA + 16-Hydroxypalmitate <=> CoA + 16-Feruloyloxypalmitate (R09106, EC 2.3.1.188). Catalysed by omega-hydroxypalmitate O-feruloyl transferase: 115726373, 115731393, 115731394, 115735417, 115735530, 115738988, 115741472, 115744073, 115744075, 115745812, 115747014, 115747573, 115754914, 115755170, 125316318, 125316319.
- 16-Hydroxypalmitate <=> 16-Oxopalmitate (R09448, EC 1.1.-.-). Catalysed by fatty acid omega-hydroxy dehydrogenase: 115737578.
- 16-Hydroxypalmitate => 10,16-Dihydroxyhexadecanoic acid. 16-Hydroxypalmitate + NADPH + Oxygen + H+ <=> 10,16-Dihydroxyhexadecanoic acid + NADP+ + H2O (R09460, EC 1.14.-.-). Catalysed by cytochrome P450 family 77 subfamily A: 115731668, 115742856.
- (9Z)-Octadecenoic acid => 18-Hydroxyoleate. (9Z)-Octadecenoic acid + [Reduced NADPH---hemoprotein reductase] + Oxygen <=> 18-Hydroxyoleate + [Oxidized NADPH---hemoprotein reductase] + H2O (R09452, EC 1.14.14.80). Catalysed by long-chain fatty acid omega-monooxygenase: 115736572, 115746068; long-chain fatty acid omega-monooxygenase: 115727543.
- 18-Hydroxyoleate <=> 18-Oxooleate (R09455, EC 1.1.-.-). Catalysed by fatty acid omega-hydroxy dehydrogenase: 115737578.
- 18-Hydroxyoleate => 9,10-Epoxy-18-hydroxystearate. 18-Hydroxyoleate + Lipid hydroperoxide <=> 9,10-Epoxy-18-hydroxystearate + Alcohol (R09463, EC 1.11.2.3). Catalysed by peroxygenase: 115730219, 115739981.
- Docosanoic acid => 22-Hydroxydocosanoate. Docosanoic acid + NADPH + Oxygen + H+ <=> 22-Hydroxydocosanoate + NADP+ + H2O (R09454, EC 1.14.-.-). Catalysed by fatty acid omega-hydroxylase: 115753144.
- 22-Hydroxydocosanoate <=> 22-Oxodocosanoate (R09456, EC 1.1.-.-). Catalysed by fatty acid omega-hydroxy dehydrogenase: 115737578.
- (9Z)-Octadecenoic acid => 9,10-Epoxystearate. (9Z)-Octadecenoic acid + Lipid hydroperoxide <=> 9,10-Epoxystearate + Alcohol (R09462, EC 1.11.2.3). Catalysed by peroxygenase: 115730219, 115739981.
- 9,10-Epoxystearate => 9,10-Epoxy-18-hydroxystearate. 9,10-Epoxystearate + NADPH + Oxygen + H+ <=> 9,10-Epoxy-18-hydroxystearate + NADP+ + H2O (R09453, EC 1.14.-.-). Catalysed by fatty acid omega-hydroxylase: 115731461, 115752065.
- Long-chain acyl-CoA <=> Wax ester (R09474, EC 2.3.1.20). Catalysed by diacylglycerol/phytol O-acyltransferase: 115726468, 115726473, 115728909, 115744015, 125314806, 125314823.
- Long-chain acyl-CoA => Long-chain alcohol. Long-chain acyl-CoA + 2 NADPH + 2 H+ <=> Long-chain alcohol + 2 NADP+ + CoA (R10104, EC 1.2.1.84). Catalysed by alcohol-forming fatty acyl-CoA reductase: 115726428, 115728760, 115734334, 115735365, 115756704.
